Folate biosynthesis in Gelria Kuro-4

Genome GCF_019668485.1 (Clostridia); 3 of 9 orthologous groups present.

- NIF3, GTP cyclohydrolase II (COG0327; EC 3.5.4.16): K5554_RS12085 (WP_221038710.1, 369 aa)
  GTP + H2O = 7,8-dihydroneopterin 3'-triphosphate + formate + H(+)
- PhoA, Alkaline phosphatase (COG1785; EC 3.1.3.1): K5554_RS14560 (WP_305038869.1, 122 aa)
  a phosphate monoester + H2O = an alcohol + phosphate
- FolC, Folylpolyglutamate synthase/Dihydrofolate synthase (COG0285; EC 6.3.2.12;EC 6.3.2.17): K5554_RS12560 (WP_221038803.1, 438 aa)
  7,8-dihydropteroate + L-glutamate + ATP = 7,8-dihydrofolate + ADP + phosphate + H(+); (6S)-5,6,7,8-tetrahydrofolyl-(gamma-L-Glu)(n) + L-glutamate + ATP = (6S)-5,6,7,8-tetrahydrofolyl-(gamma-L-Glu)(n+1) + ADP + phosphate + H(+)
Not found in this genome: FolE (COG0302), FolE2 (COG1469), FolB (COG1539), FolK (COG0801), FolP (COG0294), FolA (COG0262)
